Protein biosynthesis > ribosome biogenesis > large ribosomal subunit (LSU) > LSU processome > pre-60S ribosomal subunit nuclear assembly > regulatory GTPase (NUG1/NSN1)
Prasinoderma coloniale, MapMan bin assignment (PLAZA 5.0)

Identifier: 17.1.2.2.1.9
Parent bin: Protein biosynthesis > ribosome biogenesis > large ribosomal subunit (LSU) > LSU processome > pre-60S ribosomal subunit nuclear assembly

Genes assigned to this bin (1):
- PRCOL_00004835
